oleate biosynthesis II (animals and fungi) in Paragemmobacter aquarius
Subsystem of Gemmobacter-aquarius (paromita98/RECONSTRUCTION-OF-GENOME-SCALE-METABOLIC-MODEL), a genome-scale metabolic model of Paragemmobacter aquarius. It holds 15 reactions and 1 gene.

1. Palmitoyl-CoA hydrolase, EC 3.1.2.2
   H2O + Palmitoyl-CoA => H+ + CoA + Palmitate  (cytosol)
   KEGG R01274; MetaNetX MNXR99131

2. MGDG specific palmitate delta-7 desaturase  [SP:A8J015_CHLRE], EC 1.14.19.1
   2 H+ + O2 + strcoa + 2 Ferrocytochrome b5 => 2 H2O + Oleoyl-CoA + 2 Ferricytochrome b5  (cytosol)
   Genes: NZ_CP028918_1_2905638_2906636
   KEGG R02222; MetaNetX MNXR96811

3. Oleoyl-CoA hydrolase, EC 3.1.2.2
   H2O + Oleoyl-CoA => H+ + CoA + Oleate  (cytosol)
   KEGG R08176; MetaNetX MNXR111750

4. decanoyl-CoA hydrolase, EC 3.1.2.2
   H2O + Decanoyl-CoA => H+ + CoA + Decanoate  (cytosol)
   MetaNetX MNXR122908

5. lauroyl-CoA hydrolase, EC 3.1.2.2
   H2O + Lauroyl-CoA => H+ + CoA + ddca  (cytosol)
   MetaNetX MNXR122907

6. myristoyl-CoA hydrolase, EC 3.1.2.2
   H2O + Myristoyl-CoA => H+ + CoA + Myristic acid  (cytosol)
   MetaNetX MNXR122906

7. Stearoyl-CoA hydrolase, EC 3.1.2.2
   H2O + strcoa => H+ + CoA + ocdca  (cytosol)
   KEGG R08174; MetaNetX MNXR99133

8. Icosanoyl-CoA hydrolase, EC 3.1.2.2
   H2O + Icosanoyl-CoA => 2 H+ + CoA + Arachidic acid  (cytosol)
   KEGG R08175; MetaNetX MNXR111749

9. Linoleoyl-CoA hydrolase, EC 3.1.2.2
   H2O + Linoleoyl-CoA => 2 H+ + CoA + Linoleate  (cytosol)
   KEGG R08177; MetaNetX MNXR99136

10. rxn11713, EC 3.1.2.2
   H2O + alpha-Linolenoyl-CoA => 2 H+ + CoA + Linolenate  (cytosol)
   KEGG R08178; MetaNetX MNXR99138

11. rxn11714, EC 3.1.2.2
   H2O + (5Z,8Z,11Z,14Z,17Z)-Icosapentaenoyl-CoA => 2 H+ + CoA + Eicosapentaenoic acid  (cytosol)
   KEGG R08179; MetaNetX MNXR111751

12. rxn11715, EC 3.1.2.2
   H2O + (4Z,7Z,10Z,13Z,16Z,19Z)-Docosahexaenoyl-CoA => 2 H+ + CoA + Docosahexaenoic acid  (cytosol)
   KEGG R08180; MetaNetX MNXR111752

13. rxn11716, EC 3.1.2.2
   H2O + gamma-Linolenoyl-CoA => 2 H+ + CoA + Gamolenic acid  (cytosol)
   KEGG R08181; MetaNetX MNXR111753

14. rxn11717, EC 3.1.2.2
   H2O + 8,11,14-Icosatrienoyl-CoA => 2 H+ + CoA + 8,11,14-Icosatrienoate  (cytosol)
   KEGG R08182; MetaNetX MNXR111754

15. rxn11718, EC 3.1.2.2
   H2O + Arachidonyl-CoA => 2 H+ + CoA + Arachidonate  (cytosol)
   KEGG R08183; MetaNetX MNXR111755